Redox homeostasis > glutathione-based redox regulation > glutathione degradation > deaminated-glutathione amidase
Miscanthus sinensis, MapMan bin assignment (PLAZA 5.0)

Identifier: 10.3.2.3
Parent bin: Redox homeostasis > glutathione-based redox regulation > glutathione degradation

Genes assigned to this bin (2):
- Misin15G115700
- Misin14G096300
